AMP biosynthesis via salvage pathway in Legionella septentrionalis

Class: Purine metabolism. Proteins placed by automatic annotation (unreviewed entries).

Sub-pathway: AMP from ADP
Step 1 of 1: adenylate kinase (EC 2.7.4.3). Genes: adk (EKM59_08160, A0A433JI66)
  AMP + ATP = 2 ADP [RHEA:12973]
